Organism: Sedimentitalea arenosa. Proteins placed by automatic annotation (unreviewed entries).

Sub-pathway: xanthine from guanine
Step 1 of 1: guanine deaminase (EC 3.5.4.3). Genes: guaD (JF290_02315, A0A8J7LQ69)
  guanine + H2O + H(+) = xanthine + NH4(+) [RHEA:14665]

Pathway: guanine degradation (purine metabolism) in Sedimentitalea arenosa.
